superpathway of acetyl-CoA biosynthesis

Organism: Rosa multiflora
Source: RmultifloraCyc enzyme list, placed on PMN pathways by enzyme name (computationally predicted pathway/genome database)

Identifier: PWY-5173
Pathway class: Acetyl-CoA Biosynthesis
Sub-pathways: acetyl-CoA biosynthesis III (from citrate); pyruvate decarboxylation to acetyl CoA
Linked pathways: pyruvate -> Calvin-Benson-Bassham cycle -> glycolysis IV (plant cytosol)
Evidence in the reference record: curator inference

Summary (from the reference record of this pathway):
Acetyl-CoA is a central metabolite that plays important roles in many aspects of metabolism. In plant cells, there are at least four distinct acetyl-CoA pools in different subcellular compartments, the cytosol, the mitochondrion, the plastid, and the microbody. Each pool is used in the biosynthesis of distinct metabolites in the corresponding subcellular location. The cytosolic acetyl-CoAs are substrates for the synthesis of many secondary metabolites including flavonoids and terpenoids, and very long chain fatty acids which are themselves substrates for storage lipids and cuticle waxes. The mitochondrial acetyl-CoAs feed into the TCA cycle for the generation of energy and reducing power. The plastid acetyl-CoAs serve as precursors of de novo fatty acid biosynthesis. In the glyoxysome, acetyl-CoAs generated from the breakdown of storage lipids are converted to carbohydrates via the glyoxylate cycle and gluconeogenesis. Research advances in the recent years have addressed questions concerning where the individual acetyl-CoA pools are made from, especially for the mitochondrial, plastid and cytosolic pools. In the mitochondrion and plastid, acetyl-CoA is derived from pyruvate by pyruvate dehydrogenase complex composed of three enzyme activities, pyruvate dehydrogenase, dihydrolipoyl acetyltransferase, and dihydrolipoyl dehydrogenase. Pyruvate is generated from glycolysis in the cytosol which then enters the mitochondrion. In the plastid, pyruvate is generated from the Calvin cycle. Plants have two forms of pyruvate dehydrogenase complex, one in the plastid and the other in the mitochondrion. The two complexes differ in many aspects of enzyme characteristics and regulations. In the cytosol, acetyl-CoA is generated from citrate, which itself is derived from the TCA cycle and exported out of the mitochondrion. The conversion of citrate to acetyl-CoA is catalyzed by citrate-ATP lyase. This enzyme activity has only been detected in plants and vertebrates.

Reaction steps:
[acetyl-CoA biosynthesis III (from citrate)]
1. citrate + coenzyme A + ATP => oxaloacetate + acetyl-CoA + phosphate + ADP (EC 2.3.3.8; ATP-CITRATE-PRO-S--LYASE-RXN)
   enzyme: ATP-citrate synthase, encoded by RMU_SC0000905.1_G000020, RMU_SC0000953.1_G000013, RMU_CO8081680.1_G000001, RMU_SC0009125.1_G000003, RMU_CO8191116.1_G000001, RMU_CO8210818.1_G000001, RMU_CO8281355.1_G000001, RMU_SC0004341.1_G000006, RMU_SC0011990.1_G000002, RMU_CO8383211.1_G000001, RMU_SC0005223.1_G000028, RMU_CO8469759.1_G000001
[pyruvate decarboxylation to acetyl CoA]
2. coenzyme A + a [pyruvate dehydrogenase E2 protein] N6-S-acetyldihydrolipoyl-L-lysine => acetyl-CoA + a [pyruvate dehydrogenase E2 protein] N6-dihydrolipoyl-L-lysine (EC 2.3.1.12; RXN0-1133)
   enzyme: lipoate acetyltransferase, encoded by RMU_SC0007458.1_G000015, RMU_SC0032599.1_G000001, RMU_SC0033311.1_G000001, RMU_SC0002307.1_G000026, RMU_SC0008041.1_G000008, RMU_SC0008521.1_G000001, RMU_SC0002799.1_G000014, RMU_SC0003475.1_G000006, RMU_SC0009717.1_G000006, RMU_SSC0000124.1_G000008, RMU_SSC0000161.1_G000006, RMU_SC0013301.1_G000004
   follows step 4
3. a [pyruvate dehydrogenase E2 protein] N6-dihydrolipoyl-L-lysine + NAD+ => a [pyruvate dehydrogenase E2 protein] N6-lipoyl-L-lysine + NADH + H+ (EC 1.8.1.4; RXN0-1132)
   enzyme: dihydrolipoamide dehydrogenase, encoded by RMU_SC0014529.1_G000002, RMU_SC0000730.1_G000046, RMU_SC0007942.1_G000011, RMU_SC0002603.1_G000006, RMU_CO8199018.1_G000001, RMU_SC0003567.1_G000001, RMU_SC0003942.1_G000027, RMU_SC0011096.1_G000002, RMU_SC0005017.1_G000009
4. pyruvate + a [pyruvate dehydrogenase E2 protein] N6-lipoyl-L-lysine + H+ => a [pyruvate dehydrogenase E2 protein] N6-S-acetyldihydrolipoyl-L-lysine + CO2 (EC 1.2.4.1; RXN0-1134)
   enzyme: pyruvate:[dihydrolipoyllysine-residue acetyltransferase]-lipoyllysine 2-oxidoreductase, encoded by RMU_CO8512837.1_G000001, RMU_SC0016937.1_G000001, RMU_SC0017063.1_G000001, RMU_SC0000870.1_G000027, RMU_SC0006845.1_G000004, RMU_SC0034406.1_G000004, RMU_SC0007894.1_G000003, RMU_SC0003333.1_G000006, RMU_SC0003708.1_G000020, RMU_SSC0000404.1_G000009, RMU_SSC0000422.1_G000046, RMU_SSC0000422.1_G000047

Genes (45): RMU_SC0000905.1_G000020, RMU_SC0000953.1_G000013, RMU_CO8081680.1_G000001, RMU_SC0009125.1_G000003, RMU_CO8191116.1_G000001, RMU_CO8210818.1_G000001, RMU_CO8281355.1_G000001, RMU_SC0004341.1_G000006, RMU_SC0011990.1_G000002, RMU_CO8383211.1_G000001, RMU_SC0005223.1_G000028, RMU_CO8469759.1_G000001, RMU_SC0007458.1_G000015, RMU_SC0032599.1_G000001, RMU_SC0033311.1_G000001, RMU_SC0002307.1_G000026, RMU_SC0008041.1_G000008, RMU_SC0008521.1_G000001, RMU_SC0002799.1_G000014, RMU_SC0003475.1_G000006, RMU_SC0009717.1_G000006, RMU_SSC0000124.1_G000008, RMU_SSC0000161.1_G000006, RMU_SC0013301.1_G000004, RMU_SC0014529.1_G000002, RMU_SC0000730.1_G000046, RMU_SC0007942.1_G000011, RMU_SC0002603.1_G000006, RMU_CO8199018.1_G000001, RMU_SC0003567.1_G000001, RMU_SC0003942.1_G000027, RMU_SC0011096.1_G000002, RMU_SC0005017.1_G000009, RMU_CO8512837.1_G000001, RMU_SC0016937.1_G000001, RMU_SC0017063.1_G000001, RMU_SC0000870.1_G000027, RMU_SC0006845.1_G000004, RMU_SC0034406.1_G000004, RMU_SC0007894.1_G000003, RMU_SC0003333.1_G000006, RMU_SC0003708.1_G000020, RMU_SSC0000404.1_G000009, RMU_SSC0000422.1_G000046, RMU_SSC0000422.1_G000047
